A KEGG organism pathway
Organism: Corynebacterium silvaticum (Prokaryotes > Bacteria > Actinomycetota > Corynebacterium)
Genes are placed on KEGG's reference pathway by orthology. The organism may not use every step.

Genes
* CBE74_09210: single-stranded DNA-binding protein [K03111]
* CBE74_11530: single-stranded DNA-binding protein [K03111]
* CBE74_00015: DNA replication/repair protein RecF [K03629]
* CBE74_08755: DNA repair protein RecO [K03584]
* CBE74_01185: recombination protein RecR [K06187]
* CBE74_07315: recombinase RecA [K03553]
* CBE74_05615: DNA polymerase I [K02335; EC 2.7.7.7]
* CBE74_06920: Holliday junction branch migration protein RuvA [K03550]
* CBE74_06915: Holliday junction branch migration DNA helicase RuvB [K03551; EC 5.6.2.4]
* CBE74_06925: crossover junction endodeoxyribonuclease RuvC [K01159; EC 3.1.21.10]
* CBE74_05560: ATP-dependent DNA helicase RecG [K03655; EC 5.6.2.4]
* CBE74_08110: DNA polymerase III subunit alpha [K02337; EC 2.7.7.7]
* CBE74_00010: DNA polymerase III subunit beta [K02338; EC 2.7.7.7]
* CBE74_01175: DNA polymerase III subunit gamma/tau [K02343; EC 2.7.7.7]
* CBE74_08995: DNA polymerase III subunit delta [K02340; EC 2.7.7.7]
* CBE74_01235: DNA polymerase III subunit epsilon [K02342; EC 2.7.7.7]
* CBE74_05240: DNA polymerase III subunit epsilon [K02342; EC 2.7.7.7]
* CBE74_05410: DNA polymerase III subunit epsilon [K02342; EC 2.7.7.7]
* CBE74_08075: DNA polymerase III subunit epsilon [K02342; EC 2.7.7.7]
* CBE74_06675: primosome assembly protein PriA [K04066; EC 5.6.2.4]

This pathway is Homologous recombination - Corynebacterium silvaticum.
KEGG pathway csil03440
Class: Genetic Information Processing > Replication and repair

Homologous recombination (HR) is essential for the accurate repair of DNA double-strand breaks (DSBs), potentially lethal lesions. HR takes place in the late S-G2 phase of the cell cycle and involves the generation of a single-stranded region of DNA, followed by strand invasion, formation of a Holliday junction, DNA synthesis using the intact strand as a template, branch migration and resolution. It is investigated that RecA/Rad51 family proteins play a central role. The breast cancer susceptibility protein Brca2 and the RecQ helicase BLM (Bloom syndrome mutated) are tumor suppressors that maintain genome integrity, at least in part, through HR.
